Pathway: Toll-like receptor signaling pathway - Lemur catta (Ring-tailed lemur)
KEGG pathway lcat04620
Organism: Lemur catta (Ring-tailed lemur) (Eukaryotes > Animals > Mammals > Primates)
The steps and any description are KEGG's general ones. This genome's genes are matched to them by orthology.
Class: Organismal Systems > Immune system

Specific families of pattern recognition receptors are responsible for detecting microbial pathogens and generating innate immune responses. Toll-like receptors (TLRs) are membrane-bound receptors identified as homologs of Toll in Drosophila. Mammalian TLRs are expressed on innate immune cells, such as macrophages and dendritic cells, and respond to the membrane components of Gram-positive or Gram-negative bacteria. Pathogen recognition by TLRs provokes rapid activation of innate immunity by inducing production of proinflammatory cytokines and upregulation of costimulatory molecules. TLR signaling pathways are separated into two groups: a MyD88-dependent pathway that leads to the production of proinflammatory cytokines with quick activation of NF-{kappa}B and MAPK, and a MyD88-independent pathway associated with the induction of IFN-beta and IFN-inducible genes, and maturation of dendritic cells with slow activation of NF-{kappa}B and MAPK.

Interactions and regulation (reference wiring, genes placed by orthology)
* 123637364 [TLR1] binds TLR2.
* TLR2 activates RAC1 and the complex of MYD88 + TOLLIP + TIRAP.
* RAC1 activates PIK3CB group (PIK3CB, PIK3CA, PIK3CD, PIK3R2, PIK3R1, 123634187 [PIK3R1_2_3]).
* PIK3CB group indirectly activates AKT2/AKT3/AKT1.
* AKT2/AKT3/AKT1 indirectly activates NFKB1/RELA.
* NFKB1/RELA induces expression of TNF, IL1B, IL6, IL12A/IL12B, CXCL8, CCL5, 123620357 [CCL3]/123620358 [CCL3] and 123620359 [CCL4].
* LY96 binds TLR4.
* TLR4 activates MYD88 and TICAM2.
* TICAM2 activates TICAM1.
* TICAM1 activates TRAF3 and the complex of TRAF6 + RIPK1.
* The complex of TRAF6 + RIPK1 activates MAP3K7.
* MAP3K7 activates IKBKB, MAP2K3/MAP2K6 and MAP2K4/MAP2K7 by phosphorylation.
* IKBKB phosphorylates NFKBIA.
* NFKBIA inhibits NFKB1/RELA.
* MAP2K4/MAP2K7 phosphorylates MAPK9/MAPK10/MAPK8.
* MAPK9/MAPK10/MAPK8 phosphorylates FOS/JUN.
* FOS/JUN induces expression of TNF, IL1B, IL6, IL12A/IL12B, CXCL8, CCL5, 123620357 [CCL3]/123620358 [CCL3] and 123620359 [CCL4].
* MAP2K3/MAP2K6 phosphorylates MAPK14 group (MAPK14, MAPK13, MAPK12, MAPK11).
* MAPK14 group activates FOS/JUN.
* TRAF3 activates the complex of TBK1 + IKBKE.
* The complex of TBK1 + IKBKE activates IRF7 and IRF3 by phosphorylation.
* IRF7 induces expression of 123645632 [IFNA] group (123645632 [IFNA], 123645638 [IFNA], 123645752 [IFNA], 123645754 [IFNA], 123645755 [IFNA], 123645758 [IFNA], 123646712 [IFNA]) and IFNB1.
* IRF3 induces expression of CD40, CD80, CD86, IFNB1, CXCL10, CXCL11 and CXCL9.
* MYD88 activates the complex of IRAK1 + IRAK4 and FADD.
* FADD activates CASP8.
* The complex of IRAK1 + IRAK4 activates TRAF6.
* TRAF6 activates MAP3K7 and IRF5.
* IRF5 induces expression of TNF, IL1B, IL6, IL12A/IL12B, CXCL8, CCL5, 123620357 [CCL3]/123620358 [CCL3], 123645632 [IFNA] group and IFNB1.
* IRF5 is linked to 123620359 [CCL4] (relation type not given).
* 123637365 [TLR6] binds TLR2.
* CD14 activates TLR4.
* The complex of MYD88 + TIRAP activates TRAF6.
* TAB1 binds TAB2 and MAP3K7.
* The complex of IKBKB + CHUK + IKBKG activates NFKB1.
* TLR5 activates MYD88.
* RIPK1 inhibits TRAF6.
* MAP3K8 inhibits NFKB1.
* MAP3K8 phosphorylates MAP2K1/MAP2K2.
* MAP2K1/MAP2K2 phosphorylates MAPK1/MAPK3.
* MAPK1/MAPK3 activates FOS/JUN.
* TLR9 activates MYD88.
* MYD88 activates IRAK1.
* TLR3 activates TICAM1.
* TLR7/TLR8 binds MYD88.
* IRAK4 binds TRAF6.
* IRAK4 activates IRAK1 by phosphorylation.
* IRAK1 activates IRF7 by phosphorylation.
* TRAF6 activates IRF7 by phosphorylation.
* SPP1 activates IRF7.
* CHUK phosphorylates IRF7.
* 123645632 [IFNA] group activates IFNAR1/IFNAR2.
* IFNAR1/IFNAR2 activates JAK1 and TYK2.
* TYK2 activates the complex of IRF9 + STAT2 + STAT1.
* The complex of IRF9 + STAT2 + STAT1 induces expression of CXCL10 and CXCL11.
* JAK1 activates the complex of IRF9 + STAT2 + STAT1.
* IFNB1 activates IFNAR1/IFNAR2.
* STAT1 induces expression of CXCL9.

Genes
* CCL5 (123620350): C-C motif chemokine 5 [K12499]
* 123620357: C-C motif chemokine 3 [K05408]
* 123620358: C-C motif chemokine 3 [K05408]
* 123620359: C-C motif chemokine 4 [K12964]
* MAP2K4 (123621224): dual specificity mitogen-activated protein kinase kinase 4 isoform X1 [K04430; EC 2.7.12.2]
* MAPK9 (123621799): mitogen-activated protein kinase 9 isoform X1 [K04440; EC 2.7.11.24]
* CD40 (123622328): tumor necrosis factor receptor superfamily member 5 isoform X1 [K03160]
* LBP (123622343): lipopolysaccharide-binding protein isoform X1 [K05399]
* TLR9 (123623201): toll-like receptor 9 [K10161]
* IRF3 (123623813): interferon regulatory factor 3 isoform X1 [K05411]
* AKT2 (123624322): RAC-beta serine/threonine-protein kinase isoform X1 [K04456; EC 2.7.11.1]
* CXCL8 (123624520): interleukin-8 [K10030]
* CXCL9 (123624738): C-X-C motif chemokine 9 [K05416]
* CXCL10 (123624739): C-X-C motif chemokine 10 [K12671]
* CXCL11 (123624740): C-X-C motif chemokine 11 [K12672]
* MAP3K8 (123624815): mitogen-activated protein kinase kinase kinase 8 [K04415; EC 2.7.11.25]
* MAPK1 (123626228): mitogen-activated protein kinase 1 [K04371; EC 2.7.11.24]
* IKBKB (123626609): inhibitor of nuclear factor kappa-B kinase subunit beta isoform X1 [K07209; EC 2.7.11.10]
* IKBKE (123627128): inhibitor of nuclear factor kappa-B kinase subunit epsilon isoform X1 [K07211; EC 2.7.11.10]
* MYD88 (123627174): myeloid differentiation primary response protein MyD88 [K04729]
* NFKB1 (123627206): nuclear factor NF-kappa-B p105 subunit isoform X1 [K02580]
* MAPK10 (123627295): mitogen-activated protein kinase 10 isoform X1 [K04440; EC 2.7.11.24]
* SPP1 (123627314): osteopontin [K06250]
* TLR5 (123627502): toll-like receptor 5 [K10168]
* AKT3 (123627566): RAC-gamma serine/threonine-protein kinase isoform X1 [K04456; EC 2.7.11.1]
* TLR8 (123627996): toll-like receptor 8 [K10170]
* TLR7 (123627997): toll-like receptor 7 isoform X1 [K05404]
* IRAK1 (123628474): interleukin-1 receptor-associated kinase 1 [K04730; EC 2.7.11.1]
* IKBKG (123628501): NF-kappa-B essential modulator isoform X1 [K07210]
* PIK3CB (123629856): phosphatidylinositol 4,5-bisphosphate 3-kinase catalytic subunit beta isoform isoform X1 [K00922; EC 2.7.1.153]
* PIK3CA (123630278): phosphatidylinositol 4,5-bisphosphate 3-kinase catalytic subunit alpha isoform [K00922; EC 2.7.1.153]
* CD86 (123630490): T-lymphocyte activation antigen CD86 isoform X1 [K05413]
* CD80 (123630513): T-lymphocyte activation antigen CD80 isoform X1 [K05412]
* IFNAR2 (123630694): interferon alpha/beta receptor 2 isoform X1 [K05131]
* IFNAR1 (123630696): interferon alpha/beta receptor 1 [K05130]
* RAC1 (123631548): ras-related C3 botulinum toxin substrate 1 [K04392]
* MAP2K1 (123631625): dual specificity mitogen-activated protein kinase kinase 1 [K04368; EC 2.7.12.2]
* TNF (123631724): tumor necrosis factor [K03156]
* MAPK3 (123632778): mitogen-activated protein kinase 3 isoform X1 [K04371; EC 2.7.11.24]
* MAPK14 (123632869): mitogen-activated protein kinase 14 isoform X1 [K04441; EC 2.7.11.24]
* MAPK13 (123632871): mitogen-activated protein kinase 13 [K04441; EC 2.7.11.24]
* MAP3K7 (123633076): mitogen-activated protein kinase kinase kinase 7 isoform X1 [K04427; EC 2.7.11.25]
* TAB2 (123633357): TGF-beta-activated kinase 1 and MAP3K7-binding protein 2 [K04404]
* MAP2K2 (123633879): dual specificity mitogen-activated protein kinase kinase 2 [K04369; EC 2.7.12.2]
* CTSK (123633926): cathepsin K isoform X1 [K01371; EC 3.4.22.38]
* 123634187: phosphatidylinositol 3-kinase regulatory subunit gamma [K02649]
* TYK2 (123634210): non-receptor tyrosine-protein kinase TYK2 isoform X1 [K11219; EC 2.7.10.2]
* PIK3CD (123634506): phosphatidylinositol 4,5-bisphosphate 3-kinase catalytic subunit delta isoform [K00922; EC 2.7.1.153]
* MAP2K7 (123635482): dual specificity mitogen-activated protein kinase kinase 7 isoform X1 [K04431; EC 2.7.12.2]
* JAK1 (123635562): tyrosine-protein kinase JAK1 [K11217; EC 2.7.10.2]
* JUN (123635592): transcription factor AP-1 [K04448]
* TICAM1 (123636728): TIR domain-containing adapter molecule 1 [K05842]
* IL1B (123637166): interleukin-1 beta [K04519]
* 123637364: toll-like receptor 6 [K05398]
* 123637365: toll-like receptor 6 [K10169]
* CD14 (123637863): monocyte differentiation antigen CD14 [K04391]
* IL12B (123638007): interleukin-12 subunit beta [K05425]
* RIPK1 (123638176): receptor-interacting serine/threonine-protein kinase 1 isoform X1 [K02861; EC 2.7.11.1]
* TLR2 (123638501): toll-like receptor 2 [K10159]
* TLR3 (123638623): toll-like receptor 3 [K05401]
* TBK1 (123639558): serine/threonine-protein kinase TBK1 isoform X1 [K05410; EC 2.7.11.10]
* STAT2 (123639648): signal transducer and activator of transcription 2 [K11221]
* PIK3R2 (123639706): phosphatidylinositol 3-kinase regulatory subunit beta [K02649]
* IRAK4 (123639836): interleukin-1 receptor-associated kinase 4 isoform X1 [K04733; EC 2.7.11.1]
* TAB1 (123640344): TGF-beta-activated kinase 1 and MAP3K7-binding protein 1 [K04403]
* MAPK12 (123640770): mitogen-activated protein kinase 12 [K04441; EC 2.7.11.24]
* MAPK11 (123640771): mitogen-activated protein kinase 11 isoform X1 [K04441; EC 2.7.11.24]
* RELA (123641353): transcription factor p65 isoform X1 [K04735]
* TIRAP (123641582): toll-interleukin 1 receptor (TIR) domain-containing adaptor protein [K05403]
* TRAF6 (123642600): TNF receptor-associated factor 6 [K03175; EC 2.3.2.27]
* FADD (123642797): FAS-associated death domain protein [K02373]
* IRF7 (123642940): interferon regulatory factor 7 isoform X1 [K09447]
* TOLLIP (123642965): toll-interacting protein isoform X1 [K05402]
* STAT1 (123643619): signal transducer and activator of transcription 1-alpha/beta [K11220]
* AKT1 (123643797): RAC-alpha serine/threonine-protein kinase [K04456; EC 2.7.11.1]
* CASP8 (123643895): caspase-8 isoform X1 [K04398; EC 3.4.22.61]
* TRAF3 (123644162): TNF receptor-associated factor 3 isoform X1 [K03174]
* LY96 (123644928): lymphocyte antigen 96 isoform X1 [K05400]
* 123645632: interferon alpha [K05414]
* 123645638: interferon alpha [K05414]
* 123645752: interferon alpha [K05414]
* 123645754: interferon alpha [K05414]
* 123645755: interferon alpha [K05414]
* 123645758: interferon alpha [K05414]
* TLR4 (123646094): toll-like receptor 4 [K10160]
* IL12A (123646097): interleukin-12 subunit alpha [K05406]
* IFNB1 (123646249): interferon beta [K05415]
* FOS (123646534): proto-oncogene c-Fos [K04379]
* 123646712: interferon alpha [K05414]
* IL6 (123646908): interleukin-6 [K05405]
* IRF5 (123647000): interferon regulatory factor 5 isoform X1 [K09446]
* PIK3R1 (123648578): phosphatidylinositol 3-kinase regulatory subunit alpha isoform X1 [K02649]
* TICAM2 (123648638): TIR domain-containing adapter molecule 2 [K05409]
* NFKBIA (123650127): NF-kappa-B inhibitor alpha [K04734]
* CHUK (123650134): inhibitor of nuclear factor kappa-B kinase subunit alpha isoform X1 [K04467; EC 2.7.11.10]
* MAPK8 (123650465): mitogen-activated protein kinase 8 isoform X1 [K04440; EC 2.7.11.24]
* MAP2K3 (123650554): dual specificity mitogen-activated protein kinase kinase 3 isoform X1 [K04432; EC 2.7.12.2]
* MAP2K6 (123650624): dual specificity mitogen-activated protein kinase kinase 6 [K04433; EC 2.7.12.2]
* IRF9 (123650803): interferon regulatory factor 9 [K04693]

Related pathways
* MAPK signaling pathway; Cytokine-cytokine receptor interaction; NF-kappa B signaling pathway; Ubiquitin mediated proteolysis; PI3K-Akt signaling pathway; Apoptosis; Complement and coagulation cascades; JAK-STAT signaling pathway
